S-adenosyl-L-methionine biosynthesis in Bacteroides acidifaciens

Class: Amino-acid biosynthesis. Proteins placed by automatic annotation (unreviewed entries).

Sub-pathway: S-adenosyl-L-methionine from L-methionine
Step 1 of 1: methionine adenosyltransferase (EC 2.5.1.6). Genes: metK (E5356_18095, A0A4S2AA75)
  L-methionine + ATP + H2O = S-adenosyl-L-methionine + phosphate + diphosphate [RHEA:21080]
